Glycolysis in Treponema denticola ATCC 35405

Class: Carbohydrate degradation. Proteins placed by automatic annotation (unreviewed entries).

Sub-pathway: D-glyceraldehyde 3-phosphate and glycerone phosphate from D-glucose
Step 1 of 4: hexokinase (EC 2.7.1.1). Genes: TDE_2469 (Q73JR5)
  D-fructose + ATP = D-fructose 6-phosphate + ADP + H(+) [RHEA:16125]
Step 3 of 4: diphosphate--fructose-6-phosphate 1-phosphotransferase (EC 2.7.1.90). Genes: pfp (TDE_1550, Q73MF8)
  beta-D-fructose 6-phosphate + diphosphate = beta-D-fructose 1,6-bisphosphate + phosphate + H(+) [RHEA:13613]
Step 3 of 4: 6-phosphofructokinase (EC 2.7.1.11); diphosphate--fructose-6-phosphate 1-phosphotransferase (EC 2.7.1.90). Genes: pfk (TDE_0064, Q73RM4)
  beta-D-fructose 6-phosphate + ATP = beta-D-fructose 1,6-bisphosphate + ADP + H(+) [RHEA:16109]
  beta-D-fructose 6-phosphate + diphosphate = beta-D-fructose 1,6-bisphosphate + phosphate + H(+) [RHEA:13613]

Sub-pathway: pyruvate from D-glyceraldehyde 3-phosphate
Step 5 of 5: pyruvate kinase (EC 2.7.1.40). Genes: pyk (TDE_2535, Q73JX8)
  pyruvate + ATP = phosphoenolpyruvate + ADP + H(+) [RHEA:18157]
